Cell wall biosynthesis in Kytococcus sedentarius 262 KSED
Subsystem of AGORA2 Kytococcus sedentarius 262 KSED, a genome-scale metabolic model of Kytococcus sedentarius 262 KSED, version 2.01. It holds 35 reactions and 16 genes.
Reactions are grouped by the subsystem they have in other AGORA2 strains.

1. CDP-glycerol polyglycerophosphate glycerophosphotransferase
   N-Acetyl-beta-D-mannosaminyl-1,4-N-acetyl-D- glucosaminyldiphosphoundecaprenol + 45 CDPglycerol <=> 45 CMP + 45 proton + Prenol-45n teichoic acid  (cytoplasm)

2. D-alanine-polyphosphoribitol ligase
   45 D-alanine + 45 ATP + Prenol-45n teichoic acid => 45 AMP + 45 Water + 45 Diphosphate + Prenol-45n teichoic acid-alanine substituted  (cytoplasm)

3. Teichoic acid D-alanine substituted export
   Peptidoglycan polymer (n-1 subunits) + Prenol-45n teichoic acid-alanine substituted <=> glycerol teichoic acid (n=45), linked, D-ala substituted + Undecaprenyl phosphate  (cytoplasm)
   Genes: unknown gene and Kytococcus_sedentarius_262_KSED__.RAST.CDS.910

4. UDP-N-acetylglucosamine:undecaprenylphosphate N-acetylglucosamine -1-phosphate transferase, EC 2.7.8.33
   UDP-N-acetyl-alpha-D-glucosamine(2-) + Undecaprenyl phosphate => UMP + Undecaprenyl diphospho N-acetyl-glucosamine  (cytoplasm)
   Genes: Kytococcus_sedentarius_262_KSED__.RAST.CDS.1894

5. Minor teichoic acid synthesis (n=30)
   Water + 30 UDP-N-acetyl-D-galactosamine(2-) + 30 UDPglucose <=> minor teichoic acid (acetylgalactosamine glucose phosphate, n=30) + 30 UDP + 30 UMP  (cytoplasm)

6. phospho-N-acetylmuramoyl-pentapeptide-transferase (gamma-glutamate), EC 2.7.8.13
   UDP-N-acetylmuramoyl-L-alanyl-gamma-D-glutamyl-L-lysyl-D-alanyl-D-alanine + Undecaprenyl phosphate => Undecaprenyl-diphospho-N-acetylmuramoyl-L-alanyl-gamma-D-glutamyl-L-lysyl-D-alanyl-D-alanine + UMP  (cytoplasm)
   Genes: Kytococcus_sedentarius_262_KSED__.RAST.CDS.1087

7. UDP-N-acetylglucosamine-N-acetylmuramyl-(pentapeptide)pyrophosphoryl-undecaprenol N-acetylglucosamine transferase, EC 2.4.1.227
   Undecaprenyl-diphospho-N-acetylmuramoyl-L-alanyl-gamma-D-glutamyl-L-lysyl-D-alanyl-D-alanine + UDP-N-acetyl-alpha-D-glucosamine(2-) => proton + Undecaprenyl-diphospho-N-acetylmuramoyl-(N-acetylglucosamine)-L-alanyl-gamma-D-glutamyl-L-lysyl-D-alanyl-D-alanine + UDP  (cytoplasm)
   Genes: Kytococcus_sedentarius_262_KSED__.RAST.CDS.1090

8. glutamine synthetase (uaaGgla), EC 6.3.1.2
   ATP + Ammonium + Undecaprenyl-diphospho-N-acetylmuramoyl-(N-acetylglucosamine)-L-alanyl-gamma-D-glutamyl-L-lysyl-D-alanyl-D-alanine => ADP + proton + hydrogenphosphate + Undecaprenyl-diphospho-N-acetylmuramoyl-(N-acetylglucosamine)-L-alanyl-D-isoglutaminyl-L-lysyl-D-alanyl-D-alanine  (cytoplasm)
   Genes: Kytococcus_sedentarius_262_KSED__.RAST.CDS.365 or Kytococcus_sedentarius_262_KSED__.RAST.CDS.541 or Kytococcus_sedentarius_262_KSED__.RAST.CDS.7

9. phospho-N-acetylmuramoyl-pentapeptide-transferase (meso-2,6-diaminopimelate), EC 2.7.8.13
   Undecaprenyl phosphate + UDP-N-acetylmuramoyl-L-alanyl-D-glutamyl-meso-2,6-diaminopimeloyl-D-alanyl-D-alanine => Undecaprenyl-diphospho-N-acetylmuramoyl-L-alanyl-D-glutamyl-meso-2,6-diaminopimeloyl-D-alanyl-D-alanine + UMP  (cytoplasm)
   Genes: Kytococcus_sedentarius_262_KSED__.RAST.CDS.1087

10. UDP-N-acetylglucosamine-N-acetylmuramyl-(pentapeptide)pyrophosphoryl-undecaprenol N-acetylglucosamine transferase, EC 2.4.1.227
   UDP-N-acetyl-alpha-D-glucosamine(2-) + Undecaprenyl-diphospho-N-acetylmuramoyl-L-alanyl-D-glutamyl-meso-2,6-diaminopimeloyl-D-alanyl-D-alanine => proton + Undecaprenyl-diphospho-N-acetylmuramoyl-(N-acetylglucosamine)-L-ala-D-glu-meso-2,6-diaminopimeloyl-D-ala-D-ala + UDP  (cytoplasm)
   Genes: Kytococcus_sedentarius_262_KSED__.RAST.CDS.1090

11. glutamine synthetase (uaagmda), EC 6.3.1.2
   ATP + Ammonium + Undecaprenyl-diphospho-N-acetylmuramoyl-(N-acetylglucosamine)-L-ala-D-glu-meso-2,6-diaminopimeloyl-D-ala-D-ala => ADP + proton + hydrogenphosphate + Undecaprenyl-diphospho-N-acetylmuramoyl-(N-acetylglucosamine)-L-alanyl-D-glutaminyl-meso-2,6-diaminopimeloyl-D-alanyl-D-alanine  (cytoplasm)
   Genes: Kytococcus_sedentarius_262_KSED__.RAST.CDS.7 or Kytococcus_sedentarius_262_KSED__.RAST.CDS.365 or Kytococcus_sedentarius_262_KSED__.RAST.CDS.541

12. Peptidoglycan subunit synthesis
   Peptidoglycan polymer (n-1 subunits) + proton + Undecaprenyl-diphospho-N-acetylmuramoyl-(N-acetylglucosamine)-L-ala-D-glu-meso-2,6-diaminopimeloyl-D-ala-D-ala => Peptidoglycan polymer (n subunits) + Carbon dioxide + Undecaprenyl diphosphate  (cytoplasm)
   Genes: Kytococcus_sedentarius_262_KSED__.RAST.CDS.781 or Kytococcus_sedentarius_262_KSED__.RAST.CDS.207

13. undecaprenyl-diphosphatase, EC 3.6.1.27
   Water + Undecaprenyl diphosphate => proton + hydrogenphosphate + Undecaprenyl phosphate  (cytoplasm)

14. Teichoic acid glucose substituted export
   Peptidoglycan polymer (n-1 subunits) + Prenol-45n teichoic acid-glucose substituted <=> glycerol teichoic acid (n=45), linked, glucose substituted + Undecaprenyl phosphate  (cytoplasm)
   Genes: Kytococcus_sedentarius_262_KSED__.RAST.CDS.910 and unknown gene

15. Teichoic acid unsubstituted export
   Peptidoglycan polymer (n-1 subunits) + Prenol-45n teichoic acid <=> glycerol teichoic acid (n=45), linked, unsubstituted + Undecaprenyl phosphate  (cytoplasm)
   Genes: unknown gene and Kytococcus_sedentarius_262_KSED__.RAST.CDS.910

16. Polyglycerol-phosphate alpha-glucosyltransferase
   Prenol-45n teichoic acid + 45 UDPglucose <=> 45 proton + Prenol-45n teichoic acid-glucose substituted + 45 UDP  (cytoplasm)

17. glucosamine-1-phosphate N-acetyltransferase, EC 2.3.1.157
   Acetyl-CoA + D-Glucosamine 1-phosphate => N-Acetyl-D-glucosamine 1-phosphate + Coenzyme A + proton  (cytoplasm)
   Genes: Kytococcus_sedentarius_262_KSED__.RAST.CDS.253 and Kytococcus_sedentarius_262_KSED__.RAST.CDS.253

18. glutamine synthetase (uaaAgld), EC 6.3.1.2
   ATP + Ammonium + Undecaprenyl-diphospho-N-acetylmuramoyl-(N-acetylglucosamine)-L-alanyl-D-glutamyl-L-lysyl-D-alanyl-D-alanine => ADP + proton + hydrogenphosphate + Undecaprenyl-diphospho-N-acetylmuramoyl-(N-acetylglucosamine)-L-alanyl-D-glutaminyl-L-lysyl-D-alanyl-D-alanine  (cytoplasm)
   Genes: Kytococcus_sedentarius_262_KSED__.RAST.CDS.365 or Kytococcus_sedentarius_262_KSED__.RAST.CDS.541 or Kytococcus_sedentarius_262_KSED__.RAST.CDS.7

19. phosphoglucosamine mutase, EC 5.4.2.10
   D-Glucosamine 1-phosphate <=> D-Glucosamine 6-phosphate  (cytoplasm)
   Genes: Kytococcus_sedentarius_262_KSED__.RAST.CDS.1502

20. DTDP-4-Dehydrorhamnose 3, 5-Epimerase, EC 5.1.3.13
   dTDP-4-dehydro-6-deoxy-alpha-D-glucose(2-) => dTDP-4-dehydro-6-deoxy-L-mannose(2-)  (cytoplasm)
   Genes: Kytococcus_sedentarius_262_KSED__.RAST.CDS.36

21. myristoyl-lipoteichoic acid synthesis (n=24), linked, N-acetylglucosamine substituted, EC 2.7.8.-
   Myristoyllipoteichoic acid (n=24), linked, unsubstituted + 24 UDP-N-acetyl-alpha-D-glucosamine(2-) <=> 24 proton + Myristoyllipoteichoic acid (n=24), linked, N-acetyl-D-glucosamine + 24 UDP  (cytoplasm)
   Genes: Kytococcus_sedentarius_262_KSED__.RAST.CDS.1894

22. palmitoyl-lipoteichoic acid synthesis (n=24), linked, N-acetylglucosamine substituted, EC 2.7.8.-
   Palmitoyllipoteichoic acid (n=24), linked, unsubstituted + 24 UDP-N-acetyl-alpha-D-glucosamine(2-) <=> 24 proton + Palmitoyllipoteichoic acid (n=24), linked, N-acetyl-D-glucosamine + 24 UDP  (cytoplasm)
   Genes: Kytococcus_sedentarius_262_KSED__.RAST.CDS.1894

23. stearoyl-lipoteichoic acid synthesis (n=24), linked, N-acetylglucosamine substituted, EC 2.7.8.-
   Stearoyllipoteichoic acid (n=24), linked, unsubstituted + 24 UDP-N-acetyl-alpha-D-glucosamine(2-) <=> 24 proton + Stearoyllipoteichoic acid (n=24), linked, N-acetyl-D-glucosamine + 24 UDP  (cytoplasm)
   Genes: Kytococcus_sedentarius_262_KSED__.RAST.CDS.1894

24. anteisopentadecanoyl-lipoteichoic acid synthesis (n=24), linked, N-acetylglucosamine substituted, EC 2.7.8.-
   Anteisopentadecanoyllipoteichoic acid (n=24), linked, unsubstituted + 24 UDP-N-acetyl-alpha-D-glucosamine(2-) <=> Anteisopentadecanoyllipoteichoic acid (n=24), linked, N-acetyl-D-glucosamine + 24 proton + 24 UDP  (cytoplasm)
   Genes: Kytococcus_sedentarius_262_KSED__.RAST.CDS.1894

25. anteisoheptadecanoyl-lipoteichoic acid synthesis (n=24), linked, N-acetylglucosamine substituted, EC 2.7.8.-
   Anteisoheptadecanoyllipoteichoic acid (n=24), linked, unsubstituted + 24 UDP-N-acetyl-alpha-D-glucosamine(2-) <=> Anteisoheptadecanoyllipoteichoic acid (n=24), linked, N-acetyl-D-glucosamine + 24 proton + 24 UDP  (cytoplasm)
   Genes: Kytococcus_sedentarius_262_KSED__.RAST.CDS.1894

26. isotetradecanoyl-lipoteichoic acid synthesis (n=24), linked, N-acetylglucosamine substituted, EC 2.7.8.-
   Isotetradecanoyllipoteichoic acid (n=24), linked, unsubstituted + 24 UDP-N-acetyl-alpha-D-glucosamine(2-) <=> 24 proton + Isotetradecanoyllipoteichoic acid (n=24), linked, N-acetyl-D-glucosamine + 24 UDP  (cytoplasm)
   Genes: Kytococcus_sedentarius_262_KSED__.RAST.CDS.1894

27. isopentadecanoyl-lipoteichoic acid synthesis (n=24), linked, N-acetylglucosamine substituted, EC 2.7.8.-
   Isopentadecanoyllipoteichoic acid (n=24), linked, unsubstituted + 24 UDP-N-acetyl-alpha-D-glucosamine(2-) <=> 24 proton + Isopentadecanoyllipoteichoic acid (n=24), linked, N-acetyl-D-glucosamine + 24 UDP  (cytoplasm)
   Genes: Kytococcus_sedentarius_262_KSED__.RAST.CDS.1894

28. isohexadecanoyl-lipoteichoic acid synthesis (n=24), linked, N-acetylglucosamine substituted, EC 2.7.8.-
   Isohexadecanoyllipoteichoic acid (n=24), linked, unsubstituted + 24 UDP-N-acetyl-alpha-D-glucosamine(2-) <=> 24 proton + Isohexadecanoyllipoteichoic acid (n=24), linked, N-acetyl-D-glucosamine + 24 UDP  (cytoplasm)
   Genes: Kytococcus_sedentarius_262_KSED__.RAST.CDS.1894

29. isoheptadecanoyl-lipoteichoic acid synthesis (n=24), linked, N-acetylglucosamine substituted, EC 2.7.8.-
   Isoheptadecanoyllipoteichoic acid (n=24), linked, unsubstituted + 24 UDP-N-acetyl-alpha-D-glucosamine(2-) <=> 24 proton + Isoheptadecanoyllipoteichoic acid (n=24), linked, N-acetyl-D-glucosamine + 24 UDP  (cytoplasm)
   Genes: Kytococcus_sedentarius_262_KSED__.RAST.CDS.1894

30. UDP-N-acetylenolpyruvoylglucosamine reductase, EC 1.1.1.158
   proton + Nicotinamide adenine dinucleotide phosphate - reduced + UDP-N-acetyl-3-O-(1-carboxyvinyl)-D-glucosamine => Nicotinamide adenine dinucleotide phosphate + UDP-N-acetylmuramate  (cytoplasm)
   Genes: Kytococcus_sedentarius_262_KSED__.RAST.CDS.691

31. UDP-N-acetylmuramoyl-L-alanine synthetase, EC 6.3.2.8
   L-alanine + ATP + UDP-N-acetylmuramate => ADP + proton + hydrogenphosphate + UDP-N-acetylmuramoyl-L-alanine  (cytoplasm)
   Genes: Kytococcus_sedentarius_262_KSED__.RAST.CDS.1091

32. UDP-N-acetylmuramoyl-L-alanyl-D-glutamate synthetase, EC 6.3.2.9
   ATP + D-Glutamate + UDP-N-acetylmuramoyl-L-alanine => ADP + proton + hydrogenphosphate + UDP-N-acetylmuramoyl-L-alanyl-D-glutamate  (cytoplasm)
   Genes: Kytococcus_sedentarius_262_KSED__.RAST.CDS.1088

33. UDP-N-acetylmuramoyl-L-alanyl-D-glutamyl-meso-2,6-diaminopimelate synthetase, EC 6.3.2.13
   meso-2,6-Diaminoheptanedioate + ATP + UDP-N-acetylmuramoyl-L-alanyl-D-glutamate => ADP + proton + hydrogenphosphate + UDP-N-acetylmuramoyl-L-alanyl-D-gamma-glutamyl-meso-2,6-diaminopimelate  (cytoplasm)
   Genes: Kytococcus_sedentarius_262_KSED__.RAST.CDS.567

34. UDP-N-acetylmuramoyl-L-alanyl-D-glutamyl-meso-2,6-diaminopimeloyl-D-alanyl-D-alanine synthetase, EC 6.3.2.15
   D-Alanyl-D-alanine + ATP + UDP-N-acetylmuramoyl-L-alanyl-D-gamma-glutamyl-meso-2,6-diaminopimelate => ADP + proton + hydrogenphosphate + UDP-N-acetylmuramoyl-L-alanyl-D-glutamyl-meso-2,6-diaminopimeloyl-D-alanyl-D-alanine  (cytoplasm)

35. Undecaprenyl diphosphate synthase, EC 2.5.1.31
   Farnesyl diphosphate + 8 Isopentenyl diphosphate => 8 Diphosphate + Undecaprenyl diphosphate  (cytoplasm)

Genes: Kytococcus_sedentarius_262_KSED__.RAST.CDS.1894, Kytococcus_sedentarius_262_KSED__.RAST.CDS.253, Kytococcus_sedentarius_262_KSED__.RAST.CDS.365, Kytococcus_sedentarius_262_KSED__.RAST.CDS.541, Kytococcus_sedentarius_262_KSED__.RAST.CDS.7, Kytococcus_sedentarius_262_KSED__.RAST.CDS.1087, Kytococcus_sedentarius_262_KSED__.RAST.CDS.781, Kytococcus_sedentarius_262_KSED__.RAST.CDS.207, Kytococcus_sedentarius_262_KSED__.RAST.CDS.1502, Kytococcus_sedentarius_262_KSED__.RAST.CDS.36, Kytococcus_sedentarius_262_KSED__.RAST.CDS.910, Kytococcus_sedentarius_262_KSED__.RAST.CDS.567, Kytococcus_sedentarius_262_KSED__.RAST.CDS.1090, Kytococcus_sedentarius_262_KSED__.RAST.CDS.1088, Kytococcus_sedentarius_262_KSED__.RAST.CDS.1091, Kytococcus_sedentarius_262_KSED__.RAST.CDS.691